L-phenylalanine degradation in Flavobacterium limnosediminis JC2902

Class: Amino-acid degradation. Proteins placed by automatic annotation (unreviewed entries).

Other members. Genes: FLJC2902T_24840 (V6SIH9)
